# Biosynthesis of siderophore group nonribosomal peptides - Labrenzia sp. THAF35
KEGG pathway labt01053
Organism: Labrenzia sp. THAF35 (Prokaryotes > Bacteria > Alphaproteobacteria > Labrenzia)
Derived from the reference map by orthology, which does not show that the pathway is active here.
Class: Metabolism > Metabolism of terpenoids and polyketides

Reactions:
* Chorismate <=> Isochorismate (R01717, EC 5.4.4.2). Catalysed by isochorismate synthase: entC (FIU93_28940).
* Isochorismate => (2S,3S)-2,3-Dihydro-2,3-dihydroxybenzoate. Isochorismate + H2O <=> (2S,3S)-2,3-Dihydro-2,3-dihydroxybenzoate + Pyruvate (R03037, EC 3.3.2.1). Catalysed by bifunctional isochorismate lyase / aryl carrier protein: entB (FIU93_28930).
* (2S,3S)-2,3-Dihydro-2,3-dihydroxybenzoate => 2,3-Dihydroxybenzoate. (2S,3S)-2,3-Dihydro-2,3-dihydroxybenzoate + NAD+ <=> 2,3-Dihydroxybenzoate + NADH + H+ (R01505, EC 1.3.1.28). Catalysed by 2,3-dihydro-2,3-dihydroxybenzoate dehydrogenase: entA (FIU93_28925).
* 2,3-Dihydroxybenzoate => Enterochelin. 6 ATP + 3 2,3-Dihydroxybenzoate + 3 L-Serine <=> Enterochelin + 6 AMP + 6 Diphosphate (R07644, EC 6.3.2.14). Catalysed by bifunctional isochorismate lyase / aryl carrier protein: entB; 2,3-dihydroxybenzoate---[aryl-carrier protein] ligase: entE (FIU93_28935); L-serine---[L-seryl-carrier protein] ligase: dhbF1 (FIU93_28955).
* Isochorismate => Salicylate. Isochorismate <=> Salicylate + Pyruvate (R06602, EC 4.2.99.21). Catalysed by isochorismate pyruvate lyase: pchB1 (FIU93_00395), pchB2 (FIU93_08055).
